Organism: Pythium oligandrum. Proteins placed by automatic annotation (unreviewed entries).

Member: tetrahydrofolate synthase (EC 6.3.2.17). Genes: Poli38472_006929 (A0A8K1FFA2)
  (6S)-5,6,7,8-tetrahydrofolyl-(gamma-L-Glu)(n) + L-glutamate + ATP = (6S)-5,6,7,8-tetrahydrofolyl-(gamma-L-Glu)(n+1) + ADP + phosphate + H(+) [RHEA:10580]

Pathway: tetrahydrofolylpolyglutamate biosynthesis (cofactor biosynthesis) in Pythium oligandrum.
